# Ubiquitin mediated proteolysis - Pyrenophora tritici-repentis
KEGG pathway ptrr04120
Organism: Pyrenophora tritici-repentis (Eukaryotes > Fungi > Ascomycetes > Dothideomycetes)
The steps and any description are KEGG's general ones. This genome's genes are matched to them by orthology.
Class: Genetic Information Processing > Folding, sorting and degradation

Protein ubiquitination plays an important role in eukaryotic cellular processes. It mainly functions as a signal for 26S proteasome dependent protein degradation. The addition of ubiquitin to proteins being degraded is performed by a reaction cascade consisting of three enzymes, named E1 (ubiquitin activating enzyme), E2 (ubiquitin conjugating enzyme), and E3 (ubiquitin ligase). Each E3 has specificity to its substrate, or proteins to be targeted by ubiquitination. Many E3s are discovered in eukaryotes and they are classified into four types: HECT type, U-box type, single RING-finger type, and multi-subunit RING-finger type. Multi-subunit RING-finger E3s are exemplified by cullin-Rbx E3s and APC/C. They consist of a RING-finger-containing subunit (RBX1 or RBX2) that functions to bind E2s, a scaffold-like cullin molecule, adaptor proteins, and a target recognizing subunit that binds substrates.

## Genes
* PtrM4_013410 (6338861): (RefSeq) Ubiquitin-protein ligase [K02207; EC 2.3.2.23]
* PtrM4_121110 (6343326): (RefSeq) ubiquitin-60S ribosomal protein L40 fusion protein [K02927]
* PtrM4_001910 (6349804): (RefSeq) ubiquitin-40S ribosomal protein S31 fusion protein [K02977]
* PtrM4_014620 (6339552): S-phase kinase-associated protein 1 [K03094]
* PtrM4_081640 (6349044): S-phase kinase-associated protein 1 [K03094]
* PtrM4_034680 (6347277): (RefSeq) ubiquitin-activating enzyme E1 [K03178; EC 6.2.1.45]
* PtrM4_122890 (6343481): cullin 1 [K03347]
* PtrM4_068270 (6341430): anaphase-promoting complex subunit 1 [K03348]
* PtrM4_047190 (6344515): anaphase-promoting complex subunit 2 [K03349]
* PtrM4_006020 (6338512): anaphase-promoting complex subunit 3 [K03350]
* PtrM4_075350 (6348505): anaphase-promoting complex subunit 4 [K03351]
* PtrM4_040300 (6345608): anaphase-promoting complex subunit 5 [K03352]
* PtrM4_127740 (6347822): anaphase-promoting complex subunit 6 [K03353]
* PtrM4_134000 (6349394): anaphase-promoting complex subunit 8 [K03355]
* PtrM4_003380 (6340448): F-box and leucine-rich repeat protein GRR1 [K03360]
* PtrM4_062200 (6340873): F-box and WD-40 domain protein CDC4 [K03361]
* PtrM4_126130 (6347685): F-box and WD-40 domain protein CDC4 [K03361]
* PtrM4_019360 (6339776): F-box and WD-40 domain protein 1/11 [K03362]
* PtrM4_004300 (6340500): F-box and WD-40 domain protein 1/11 [K03362]
* PtrM4_114930 (6342819): cell division cycle 20, cofactor of APC complex [K03363]
* PtrM4_044780 (6345180): cell division cycle 20-like protein 1, cofactor of APC complex [K03364]
* PtrM4_013440 (6339032): (RefSeq) RING-box protein 1 [K03868; EC 2.3.2.32]
* PtrM4_029720 (6349903): cullin 3 [K03869]
* PtrM4_011750 (6340199): elongin-C [K03872]
* PtrM4_149010 (6346616): (RefSeq) Ubiquitin-protein ligase [K04554; EC 2.3.2.23]
* PtrM4_128060 (6347854): (RefSeq) Ubiquitin-protein ligase [K04555; EC 2.3.2.23]
* PtrM4_009560 (90953962): (RefSeq) hypothetical protein [K04649; EC 2.3.2.23]
* PtrM4_116460 (90957001): (RefSeq) Ubiquitin-protein ligase [K06688; EC 2.3.2.23]
* PtrM4_025210 (6339018): (RefSeq) Ubiquitin-protein ligase [K06689; EC 2.3.2.23]
* PtrM4_071280 (6349583): (RefSeq) U-box domain containing protein [K09561; EC 2.3.2.27]
* PtrM4_006350 (6340482): F-box and WD-40 domain protein MET30 [K10259]
* PtrM4_031770 (6347008): DNA excision repair protein ERCC-8 [K10570]
* PtrM4_020830 (6339961): (RefSeq) Ubiquitin-protein ligase [K10573; EC 2.3.2.23]
* PtrM4_019000 (6339748): (RefSeq) Ubiquitin-protein ligase [K10575; EC 2.3.2.23]
* PtrM4_020750 (6339188): (RefSeq) Ubiquitin-protein ligase [K10576; EC 2.3.2.23]
* PtrM4_094850 (6342065): ubiquitin-conjugating enzyme E2 I [K10577]
* PtrM4_086930 (6348044): (RefSeq) Ubiquitin-protein ligase [K10578; EC 2.3.2.23]
* PtrM4_018670 (6339603): (RefSeq) Ubiquitin-protein ligase [K10579; EC 2.3.2.34]
* PtrM4_108620 (6343850): (RefSeq) Ubiquitin-protein ligase [K10580; EC 2.3.2.23]
* PtrM4_016640 (90954095): (RefSeq) Ubiquitin-protein ligase [K10580; EC 2.3.2.23]
* PtrM4_062650 (6340917): (RefSeq) Ubiquitin-protein ligase [K10581; EC 2.3.2.24]
* PtrM4_001040 (6349725): (RefSeq) hypothetical protein [K10583; EC 2.3.2.23]
* PtrM4_137170 (6346200): (RefSeq) Ubiquitin-protein ligase [K10585; EC 2.3.2.23]
* PtrM4_019630 (6338434): (RefSeq) HUL4, Ubiquitin-protein ligase [K10589; EC 2.3.2.26]
* PtrM4_049780 (6344746): (RefSeq) HUL4, Ubiquitin-protein ligase [K10590; EC 2.3.2.26]
* PtrM4_090400 (6342452): (RefSeq) hypothetical protein [K10591; EC 2.3.2.26]
* PtrM4_110370 (90956781): (RefSeq) hypothetical protein [K10592; EC 2.3.2.26]
* PtrM4_091580 (6342336): (RefSeq) UFD2, Ubiquitin fusion degradation protein 2 [K10597; EC 2.3.2.27]
* PtrM4_085250 (6348200): (RefSeq) PpiB, Peptidyl-prolyl cis-trans isomerase (rotamase) [K10598; EC 5.2.1.8]
* PtrM4_106700 (6344016): (RefSeq) Prp19 multi-domain protein [K10599; EC 2.3.2.27]
* PtrM4_048360 (6344621): (RefSeq) HRD1, HRD ubiquitin ligase complex, ER membrane component [K10601; EC 2.3.2.27]
* PtrM4_109690 (6343753): cullin 4 [K10609]
* PtrM4_034460 (6347260): DNA damage-binding protein 1 [K10610]
* PtrM4_016320 (6338689): (RefSeq) ThiF, Dinucleotide-utilizing enzyme involved in molybdopterin and thiamine biosynthesis family 2 [K10684; EC 6.2.1.45]
* PtrM4_011730 (6339158): (RefSeq) ThiF, Dinucleotide-utilizing enzyme involved in molybdopterin and thiamine biosynthesis family 2 [K10685; EC 6.2.1.45]
* PtrM4_136750 (6346239): (RefSeq) NEDD8-activating enzyme E1 catalytic subunit [K10686; EC 6.2.1.64]
* PtrM4_137950 (6346129): (RefSeq) Ubiquitin-protein ligase [K10688; EC 2.3.2.23, 2.3.2.25]
